Organism: Chinchilla lanigera
Source: Rat Genome Database Pathway Ontology annotations
Evidence codes: ISO sequence orthology

Genes annotated directly (13):
- Ttr (transthyretin): ISO PMID:21782034
- Crabp2: ISO PMID:21621639
- Dhrs9 (dehydrogenase/reductase 9): ISO PMID:21138835; ISO PMID:21621639
- Crabp1: ISO PMID:21621639
- Lrat (lecithin retinol acyltransferase): ISO PMID:21621639
- Rdh10 (retinol dehydrogenase 10): ISO PMID:21138835; ISO PMID:21621639
- Aldh1a3 (aldehyde dehydrogenase 1 family member A3): ISO PMID:21138835; ISO PMID:21621639
- Rbp1 (retinol binding protein 1): ISO PMID:21621639
- Rbp4 (retinol binding protein 4): ISO PMID:21621639
- LOC102023166 (cytochrome P450 26B1): ISO PMID:21138835; ISO PMID:21621639
- Aldh1a2 (aldehyde dehydrogenase 1 family member A2): ISO PMID:21138835; ISO PMID:21621639
- Stra6 (signaling receptor and transporter of retinol STRA6): ISO PMID:21621639
- Fabp5 (fatty acid binding protein 5): ISO PMID:21621639

Pathway: retinoic acid metabolic pathway
The reactions involved in deriving retinoic acid (RA) from retinal and its further processing to more polar derivatives. Retinoic acid engages several retinoic acid receptors; its actions are important for neurological and immune system functions and for energy balance. Deregulation of proper RA activity has been associated with obesity and cancer.
Identifier: PW:0001004
Synonyms: RA metabolic pathway
Parent terms: is a retinoid metabolic pathway
